Aromatic Compounds Degradation, B Ketoadipate pathway in Oerskovia turbata NRRL B 8019
Subsystem of EMBL GEMs Oerskovia turbata NRRL B 8019, a genome-scale metabolic model of Oerskovia turbata NRRL B 8019. It holds 5 reactions and 1 gene.
The model file names no subsystems; reactions are grouped by the subsystem or pathway that their identifiers have in BiGG, VMH, KEGG or MetaCyc, so a group may be only a fragment of its pathway.

1. Protocatechuate 3 4 dioxygenase, EC 1.13.11.3
   O2 + 3,4-Dihydroxybenzoate → 2 H+ + Cis,cis-Butadiene-1,2,4-tricarboxylate  (cytosol)

2. MUCCY kt, EC 5.5.1.2
   H+ + Cis,cis-Butadiene-1,2,4-tricarboxylate → 4-Carboxymuconolactone  (cytosol)

3. 4CMLCL kt, EC 4.1.1.44
   H+ + 4-Carboxymuconolactone → CO2 + 5-Oxo-4,5-dihydrofuran-2-acetate  (cytosol)

4. 3-oxoadipate enol-lactone hydrolase, EC 3.1.1.24
   H2O + 5-Oxo-4,5-dihydrofuran-2-acetate → H+ + 3-Oxoadipate  (cytosol)
   Genes: WP_030152429.1

5. 3-oxoadipate CoA-transferase, EC 2.8.3.6
   Succinyl-CoA + 3-Oxoadipate → 3-Oxoadipyl-CoA + Succinate  (cytosol)